Fatty acid beta-oxidation in Prauserella isguenensis

Class: Lipid metabolism. Proteins placed by automatic annotation (unreviewed entries).

Member: 3-hydroxyacyl-CoA dehydrogenase (EC 1.1.1.35). Genes: FHS23_002218 (A0A839S0S9), FHS23_004021 (A0A839S5I2)
  a (3S)-3-hydroxyacyl-CoA + NAD(+) = a 3-oxoacyl-CoA + NADH + H(+) [RHEA:22432]
Other members. Genes: FHS23_002403 (A0A839S2U8), FHS23_002100 (A0A839S2Z8)
